# Protein homeostasis > protein quality control > cytosolic  Hsp70 chaperone system > nucleotide exchange factor (BAG)

Organism: Cenchrus purpureus
Source: MapMan bin assignment (PLAZA 5.0)

Genes assigned to this bin (14):
- GWHGAORA007494
- GWHGAORA012278
- GWHGAORA017570
- GWHGAORA017583
- GWHGAORA021347
- GWHGAORA021383
- GWHGAORA031080
- GWHGAORA031091
- GWHGAORA037220
- GWHGAORA045341
- GWHGAORA048321
- GWHGAORA053853
- GWHGAORA054008
- GWHGAORA063142

Identifier: 19.1.5.4
Parent bin: Protein homeostasis > protein quality control > cytosolic  Hsp70 chaperone system
